A KEGG organism pathway
Organism: Nakamurella antarctica (Prokaryotes > Bacteria > Actinomycetota > Nakamurella)
Genes are placed on KEGG's reference pathway by orthology. The organism may not use every step.
Only part of this genome's gene assignments is listed here.

## Genes
EH165_07105: dihydrofolate reductase [K00287; EC 1.5.1.3]
EH165_03240: homocysteine S-methyltransferase [K00547; EC 2.1.1.10]
metH (EH165_07190): methionine synthase [K00548; EC 2.1.1.13]
EH165_07100: thymidylate synthase [K00560; EC 2.1.1.45]
EH165_01970: serine hydroxymethyltransferase [K00600; EC 2.1.2.1]
EH165_03160: 5-formyltetrahydrofolate cyclo-ligase [K01934; EC 6.3.3.2]

Name of this pathway: Folate transport and metabolism - Nakamurella antarctica
KEGG pathway nak04981
Class: Organismal Systems > Digestive system
